16bestgem Pythium ultimum: protein N-glycosylation initial phase (eukaryotic)
Organism: Globisporangium ultimum
16 reactions and 48 genes.

1. UDP-glucose dolichyl-phosphate glucosyltransferase
   UDP-α-D-glucose + a dolichyl phosphate -> a dolichyl β-D-glucosyl phosphate + UDP  (cytosol)
   Genes: PYU1_T010437

2. dolichyl pyrophosphate Man9GlcNAc2 alpha-1,3-glucosyltransferase
   a dolichyl β-D-glucosyl phosphate + α-D-Man-(1→2)-α-D-Man-(1→2)-α-D-Man-(1→3)-[α-D-Man-(1→2)-α-D-Man-(1→3)-[α-D-Man-(1→2)-α-D-Man-(1→6)]-α-D-Man-(1→6)]-β-D-Man-(1→4)-β-D-GlcNAc-(1→4)-α-D-GlcNAc-diphosphodolichol -> α-D-Glc-(1→3)-α-D-Man-(1→2)-α-D-Man-(1→2)-α-D-Man-(1→3)-[α-D-Man-(1→2)-α-D-Man-(1→3)-[α-D-Man-(1→2)-α-D-Man-(1→6)]-α-D-Man-(1→6)]-β-D-Man-(1→4)-β-D-GlcNAc-(1→4)-α-D-GlcNAc-diphosphodolichol + a dolichyl phosphate + H+  (cytosol)
   Genes: (PYU1_T005264) or (PYU1_T013340) or (PYU1_T009745) or (PYU1_T011656)

3. dolichyl-P-Glc:Glc1Man2GlcNAc2-PPdolichol α-1,3-glucosyltransferase
   a dolichyl β-D-glucosyl phosphate + α-D-Glc-(1→3)-α-D-Man-(1→2)-α-D-Man-(1→2)-α-D-Man-(1→3)-[α-D-Man-(1→2)-α-D-Man-(1→3)-[α-D-Man-(1→2)-α-D-Man-(1→6)]-α-D-Man-(1→6)]-β-D-Man-(1→4)-β-D-GlcNAc-(1→4)-α-D-GlcNAc-diphosphodolichol -> α-D-Glc-(1→3)-α-D-Glc-(1→3)-α-D-Man-(1→2)-α-D-Man-(1→2)-α-D-Man-(1→3)-[α-D-Man-(1→2)-α-D-Man-(1→3)-[α-D-Man-(1→2)-α-D-Man-(1→6)]-α-D-Man-(1→6)]-β-D-Man-(1→4)-β-D-GlcNAc-(1→4)-α-D-GlcNAc-diphosphodolichol + a dolichyl phosphate + H+  (cytosol)
   Genes: PYU1_T013340

4. dolichyl-phosphate-glucose-glycolipid alpha-glucosyltransferase
   a dolichyl β-D-glucosyl phosphate + α-D-Glc-(1→3)-α-D-Glc-(1→3)-α-D-Man-(1→2)-α-D-Man-(1→2)-α-D-Man-(1→3)-[α-D-Man-(1→2)-α-D-Man-(1→3)-[α-D-Man-(1→2)-α-D-Man-(1→6)]-α-D-Man-(1→6)]-β-D-Man-(1→4)-β-D-GlcNAc-(1→4)-α-D-GlcNAc-diphosphodolichol -> H+ + α-D-Glc-(1→2)-α-D-Glc-(1→3)-α-D-Glc-(1→3)-α-D-Man-(1→2)-α-D-Man-(1→2)-α-D-Man-(1→3)-[α-D-Man-(1→2)-α-D-Man-(1→3)-[α-D-Man-(1→2)-α-D-Man-(1→6)]-α-D-Man-(1→6)]-β-D-Man-(1→4)-β-D-GlcNAc-(1→4)-α-D-GlcNAc-diphosphodolichol + a dolichyl phosphate  (cytosol)
   Genes: (PYU1_T000887) or (PYU1_T013340) or (PYU1_T005264)

5. 2.4.1.119-RXN
   α-D-Glc-(1→2)-α-D-Glc-(1→3)-α-D-Glc-(1→3)-α-D-Man-(1→2)-α-D-Man-(1→2)-α-D-Man-(1→3)-[α-D-Man-(1→2)-α-D-Man-(1→3)-[α-D-Man-(1→2)-α-D-Man-(1→6)]-α-D-Man-(1→6)]-β-D-Man-(1→4)-β-D-GlcNAc-(1→4)-α-D-GlcNAc-diphosphodolichol + a [protein]-L-asparagine -> a dolichyl diphosphate + Glc3Man9(GlcNAc)2-[protein] + H+  (cytosol)
   Genes: (PYU1_T000128) or (PYU1_T004314) or (PYU1_T010857) or (PYU1_T012401 and PYU1_T004875) or (PYU1_T003041) or (PYU1_T000588) or (PYU1_T012105) or (PYU1_T014032) or (PYU1_T009955) or (PYU1_T007825) or (PYU1_T012324) or (PYU1_T009955 and PYU1_T004314) or (PYU1_T001179) or (PYU1_T010461)

6. GDP-Man:DolP mannosyltransferase
   GDP-α-D-mannose + a dolichyl phosphate -> a dolichyl β-D-mannosyl phosphate + GDP  (cytosol)
   Genes: (PYU1_T011919) or (PYU1_T002632) or (PYU1_T010437) or (PYU1_T007941)

7. ALG3
   a dolichyl β-D-mannosyl phosphate + α-D-Man-(1→2)-α-D-Man-(1→2)-α-D-Man-(1→3)-[α-D-Man-(1→6)]-β-D-Man-(1→4)-β-D-GlcNAc-(1→4)-α-D-GlcNAc-diphosphodolichol -> α-D-Man-(1→2)-α-D-Man-(1→2)-α-D-Man-(1→3)-[α-D-Man-(1→3)-α-D-Man-(1→6)]-β-D-Man-(1→4)-β-D-GlcNAc-(1→4)-α-D-GlcNAc-diphosphodolichol + a dolichyl phosphate + H+  (cytosol)
   Genes: (PYU1_T004607) or (PYU1_T002141) or (PYU1_T011134)

8. ALG9
   a dolichyl β-D-mannosyl phosphate + α-D-Man-(1→2)-α-D-Man-(1→2)-α-D-Man-(1→3)-[α-D-Man-(1→3)-α-D-Man-(1→6)]-β-D-Man-(1→4)-β-D-GlcNAc-(1→4)-α-D-GlcNAc-diphosphodolichol -> α-D-Man-(1→2)-α-D-Man-(1→2)-α-D-Man-(1→3)-[α-D-Man-(1→2)-α-D-Man-(1→3)-α-D-Man-(1→6)]-β-D-Man-(1→4)-β-D-GlcNAc-(1→4)-α-D-GlcNAc-diphosphodolichol + a dolichyl phosphate + H+  (cytosol)
   Genes: (PYU1_T002642) or (PYU1_T000636)

9. ALG12
   a dolichyl β-D-mannosyl phosphate + α-D-Man-(1→2)-α-D-Man-(1→2)-α-D-Man-(1→3)-[α-D-Man-(1→2)-α-D-Man-(1→3)-α-D-Man-(1→6)]-β-D-Man-(1→4)-β-D-GlcNAc-(1→4)-α-D-GlcNAc-diphosphodolichol -> α-D-Man-a-(1→2)-α-D-Man-(1→2)-α-D-Man-(1→3)-[α-D-Man-(1→2)-α-D-Man-(1→3)-[α-D-Man-(1→6)]-α-D-Man-(1→6)]-β-D-Man-(1→4)-β-D-GlcNAc-(1→4)-α-D-GlcNAc-diphosphodolichol + a dolichyl phosphate + H+  (cytosol)
   Genes: (PYU1_T010662) or (PYU1_T005573) or (PYU1_T010661)

10. ALG9
   a dolichyl β-D-mannosyl phosphate + α-D-Man-a-(1→2)-α-D-Man-(1→2)-α-D-Man-(1→3)-[α-D-Man-(1→2)-α-D-Man-(1→3)-[α-D-Man-(1→6)]-α-D-Man-(1→6)]-β-D-Man-(1→4)-β-D-GlcNAc-(1→4)-α-D-GlcNAc-diphosphodolichol -> α-D-Man-(1→2)-α-D-Man-(1→2)-α-D-Man-(1→3)-[α-D-Man-(1→2)-α-D-Man-(1→3)-[α-D-Man-(1→2)-α-D-Man-(1→6)]-α-D-Man-(1→6)]-β-D-Man-(1→4)-β-D-GlcNAc-(1→4)-α-D-GlcNAc-diphosphodolichol + a dolichyl phosphate + H+  (cytosol)
   Genes: (PYU1_T002642) or (PYU1_T000636)

11. 2.7.8.15-RXN
   UDP-N-acetyl-α-D-glucosamine + a dolichyl phosphate -> UMP + N-acetyl-α-D-glucosaminyl-diphosphodolichol  (cytosol)
   Genes: (PYU1_T001802) or (PYU1_T006513) or (PYU1_T006651)

12. N,N'-diacetylchitobiosylpyrophosphoryldolichol synthase
   N-acetyl-α-D-glucosaminyl-diphosphodolichol + UDP-N-acetyl-α-D-glucosamine -> N-acetyl-β-D-glucosaminyl-(1→4)-N-acetyl-α-D-glucosaminyl-diphosphodolichol + H+ + UDP  (cytosol)
   Genes: (PYU1_T001046) or (PYU1_T011632) or (PYU1_T007791) or (PYU1_T000372)

13. GDP-mannose-dolichol diphosphochitobiose mannosyltransferase
   GDP-α-D-mannose + N-acetyl-β-D-glucosaminyl-(1→4)-N-acetyl-α-D-glucosaminyl-diphosphodolichol -> β-D-Man-(1→4)-β-D-GlcNAc-(1→4)-α-D-GlcNAc-diphosphodolichol + GDP + H+  (cytosol)
   Genes: PYU1_T003150

14. ALG2 (gene name, ambiguous)
   GDP-α-D-mannose + β-D-Man-(1→4)-β-D-GlcNAc-(1→4)-α-D-GlcNAc-diphosphodolichol -> α-D-Man-(1→3)-β-D-Man-(1→4)-β-D-GlcNAc-(1→4)-α-D-GlcNAc-diphosphodolichol + GDP + H+  (cytosol)
   Genes: (PYU1_T004702) or (PYU1_T000976) or (PYU1_T004027) or (PYU1_T004046 and PYU1_T008887) or (PYU1_T014050) or (PYU1_T005100) or (PYU1_T004222) or (PYU1_T004046)

15. ALG2 (gene name, ambiguous)
   α-D-Man-(1→3)-β-D-Man-(1→4)-β-D-GlcNAc-(1→4)-α-D-GlcNAc-diphosphodolichol + GDP-α-D-mannose -> α-D-Man-(1→3)-[α-D-Man-(1→6)]-α-D-Man-(1→4)-β-D-GlcNAc-(1→4)-α-D-GlcNAc-diphosphodolichol + H+ + GDP  (cytosol)
   Genes: (PYU1_T004702) or (PYU1_T000976) or (PYU1_T004027) or (PYU1_T004046 and PYU1_T008887) or (PYU1_T014050) or (PYU1_T005100) or (PYU1_T004222) or (PYU1_T004046)

16. ALG11
   2 GDP-α-D-mannose + α-D-Man-(1→3)-[α-D-Man-(1→6)]-α-D-Man-(1→4)-β-D-GlcNAc-(1→4)-α-D-GlcNAc-diphosphodolichol -> α-D-Man-(1→2)-α-D-Man-(1→2)-α-D-Man-(1→3)-[α-D-Man-(1→6)]-β-D-Man-(1→4)-β-D-GlcNAc-(1→4)-α-D-GlcNAc-diphosphodolichol + 2 GDP + 2 H+  (cytosol)
   Genes: (PYU1_T002642) or (PYU1_T009448)

Genes: PYU1_T010437, PYU1_T000128, PYU1_T004314, PYU1_T010857, PYU1_T012401, PYU1_T004875, PYU1_T003041, PYU1_T000588, PYU1_T012105, PYU1_T014032, PYU1_T009955, PYU1_T007825, PYU1_T012324, PYU1_T001179, PYU1_T010461, PYU1_T001046, PYU1_T011632, PYU1_T007791, PYU1_T000372, PYU1_T003150, PYU1_T011919, PYU1_T002632, PYU1_T007941, PYU1_T001802, PYU1_T006513, PYU1_T006651, PYU1_T004702, PYU1_T000976, PYU1_T004027, PYU1_T004046, PYU1_T008887, PYU1_T014050, PYU1_T005100, PYU1_T004222, PYU1_T002642, PYU1_T009448, PYU1_T004607, PYU1_T002141, PYU1_T011134, PYU1_T000636, PYU1_T010662, PYU1_T005573, PYU1_T010661, PYU1_T005264, PYU1_T013340, PYU1_T009745, PYU1_T011656, PYU1_T000887